Coenzyme A biosynthesis in Cohnella candida

Class: Cofactor biosynthesis. Proteins placed by automatic annotation (unreviewed entries).

Sub-pathway: CoA from (R)-pantothenate
Step 1 of 5: pantothenate kinase (EC 2.7.1.33). Genes: coaX (EAV92_19915, A0A3G3K262)
  (R)-pantothenate + ATP = (R)-4'-phosphopantothenate + ADP + H(+) [RHEA:16373]
Step 3 of 5: phosphopantothenoylcysteine decarboxylase (EC 4.1.1.36); phosphopantothenate--cysteine ligase (CTP) (EC 6.3.2.5). Genes: coaBC (EAV92_04570, A0A3G3JWL3)
  N-[(R)-4-phosphopantothenoyl]-L-cysteine + H(+) = (R)-4'-phosphopantetheine + CO2 [RHEA:16793]
  (R)-4'-phosphopantothenate + L-cysteine + CTP = N-[(R)-4-phosphopantothenoyl]-L-cysteine + CMP + diphosphate + H(+) [RHEA:19397]
Step 4 of 5: pantetheine-phosphate adenylyltransferase (EC 2.7.7.3). Genes: coaD (EAV92_04775, A0A3G3JVQ1)
  (R)-4'-phosphopantetheine + ATP + H(+) = 3'-dephospho-CoA + diphosphate [RHEA:19801]
Step 5 of 5: dephospho-CoA kinase (EC 2.7.1.24). Genes: coaE (EAV92_02260, A0A3G3JTF2)
  3'-dephospho-CoA + ATP = ADP + CoA + H(+) [RHEA:18245]
